A KEGG organism pathway
Organism: Geobacillus zalihae (Prokaryotes > Bacteria > Bacilli > Geobacillus)
Projected from a reference pathway through KEGG orthologs, so not all of it need apply to this organism.

Genes:
  IC807_14690: D-alanine--D-alanine ligase [K01921; EC 6.3.2.4]
  IC807_14725: alanine racemase [K01775; EC 5.1.1.1]
  IC807_14695: UDP-N-acetylmuramoyl-tripeptide--D-alanyl-D-alanine ligase [K01929; EC 6.3.2.10]
  IC807_01250: phospho-N-acetylmuramoyl-pentapeptide-transferase [K01000; EC 2.7.8.13]
  IC807_14670: undecaprenyldiphospho-muramoylpentapeptide beta-N-acetylglucosaminyltransferase [K02563; EC 2.4.1.227]
  IC807_03960: M15 family metallopeptidase [K07260; EC 3.4.17.14]

Name of this pathway: Vancomycin resistance - Geobacillus zalihae
KEGG pathway gza01502
Class: Human Diseases > Drug resistance: antimicrobial
